Lysine degradation - Acetobacter orientalis
KEGG pathway aot00310
Organism: Acetobacter orientalis (Prokaryotes > Bacteria > Alphaproteobacteria > Acetobacter)
Projected from a reference pathway through KEGG orthologs, so not all of it need apply to this organism.
Class: Metabolism > Amino acid metabolism

Reactions:
  5-Aminopentanoate <=> 5-Oxopentanoate. 5-Aminopentanoate + 2-Oxoglutarate <=> 5-Oxopentanoate + L-Glutamate (R02274, EC 2.6.1.48). Catalysed by 4-aminobutyrate aminotransferase / (S)-3-amino-2-methylpropionate transaminase / 5-aminovalerate transaminase: AcetOri_orf02127.
  5-Oxopentanoate <=> Glutarate. 5-Oxopentanoate + NAD+ + H2O <=> Glutarate + NADH + H+ (R02401, EC 1.2.1.20). Catalysed by succinate-semialdehyde dehydrogenase / glutarate-semialdehyde dehydrogenase: AcetOri_orf00660, AcetOri_orf00704, AcetOri_orf03677, AcetOri_orf03992.
  L-Lysine <=> D-Lysine (R00460, EC 5.1.1.10). Catalysed by amino-acid racemase: AcetOri_orf04813.
  [Dihydrolipoyllysine-residue succinyltransferase] S-glutaryldihydrolipoyllysine => Glutaryl-CoA. Glutaryl-CoA + Enzyme N6-(dihydrolipoyl)lysine <=> CoA + [Dihydrolipoyllysine-residue succinyltransferase] S-glutaryldihydrolipoyllysine (R02571, EC 2.3.1.61). Catalysed by 2-oxoglutarate dehydrogenase E2 component (dihydrolipoamide succinyltransferase): AcetOri_orf01496.
  Enzyme N6-(dihydrolipoyl)lysine => Enzyme N6-(lipoyl)lysine. Enzyme N6-(dihydrolipoyl)lysine + NAD+ <=> Enzyme N6-(lipoyl)lysine + NADH + H+ (R07618, EC 1.8.1.4). Catalysed by dihydrolipoyl dehydrogenase: AcetOri_orf00445, AcetOri_orf01494.
  L-Lysine <=> (3S)-3,6-Diaminohexanoate (R00461, EC 5.4.3.2). Catalysed by lysine 2,3-aminomutase: AcetOri_orf02262.
  D-Lysine <=> 6-Amino-2-oxohexanoate. D-Lysine + 2-Oxo acid <=> 6-Amino-2-oxohexanoate + D-Amino acid (R02851, EC 2.6.1.21). Catalysed by D-alanine transaminase: AcetOri_orf03697.

Compounds on the reference map, across all species:
Acetyl-CoA; 2-Oxoglutarate; Glycine; Succinate; L-Lysine; Thiamin diphosphate; Butanoyl-CoA; Acetoacetate; 2-Oxoadipate; Acetoacetyl-CoA; L-Pipecolate; 5-Aminopentanoate; N6-(L-1,3-Dicarboxypropyl)-L-lysine; (S)-2,3,4,5-Tetrahydropyridine-2-carboxylate; Carnitine; Glutarate; Glutaryl-CoA; D-Lysine; Crotonoyl-CoA; L-2-Aminoadipate; 5-Aminopentanamide; (R)-2-Hydroxyglutarate; (3S)-3,6-Diaminohexanoate; (S)-3-Hydroxybutanoyl-CoA; 4-Trimethylammoniobutanal; 4-Trimethylammoniobutanoate; (3S,5S)-3,5-Diaminohexanoate; Procollagen 5-hydroxy-L-lysine; (3S)-3-Hydroxy-N6,N6,N6-trimethyl-L-lysine; Cadaverine; Protein lysine; N6-Acetyl-L-lysine; 5-Acetamidopentanoate; (S)-2-Hydroxyglutarate; 6-Amino-2-oxohexanoate; 5-Oxopentanoate; 5-Phosphooxy-L-lysine; (S)-5-Amino-3-oxohexanoic acid; N6,N6,N6-Trimethyl-L-lysine; D-Lysopine; L-2-Aminoadipate 6-semialdehyde; Delta1-Piperideine-2-carboxylate; 5-(D-Galactosyloxy)-L-lysine-procollagen; (2R,5S)-2,5-Diaminohexanoate; L-3-Aminobutyryl-CoA; Protein N6-methyl-L-lysine; Protein N6,N6-dimethyl-L-lysine; Protein N6,N6,N6-trimethyl-L-lysine; 6-Acetamido-2-oxohexanoate; 2-Amino-5-oxohexanoate; [Dihydrolipoyllysine-residue succinyltransferase] S-glutaryldihydrolipoyllysine; 5-Aminopentanal; Enzyme N6-(lipoyl)lysine; Enzyme N6-(dihydrolipoyl)lysine; L-Hydroxylysine; 4-Carboxy-1-hydroxybutyryl-ThPP

Related pathways:
  Citrate cycle (TCA cycle); Lysine biosynthesis; Biotin metabolism
